Organism: Burkholderia cepacia ATCC 25416, genome GCF_003546465.1 (Betaproteobacteria); 11 of 11 orthologous groups of one pathway present.

- IlvA, Threonine deaminase (COG1171; EC 4.3.1.19): DM41_RS00510 (WP_027791934.1, 323 aa), DM41_RS05035 (WP_027789147.1, 507 aa), DM41_RS14005 (WP_027787908.1, 306 aa), DM41_RS18860 (WP_027787142.1, 339 aa), DM41_RS29230 (WP_027790256.1, 410 aa), DM41_RS37645 (WP_027791681.1, 324 aa)
  L-threonine = 2-oxobutanoate + NH4(+)
- IlvB, Acetolactate synthase large subunit (COG0028; EC 2.2.1.6): DM41_RS02535 (WP_027786860.1, 587 aa), DM41_RS08345 (WP_027788681.1, 567 aa), DM41_RS27230 (WP_027789922.1, 573 aa), DM41_RS32945 (WP_080981951.1, 564 aa), DM41_RS33540 (WP_027790992.1, 546 aa), DM41_RS35185 (WP_021157638.1, 605 aa), DM41_RS35565 (WP_027791321.1, 393 aa), DM41_RS39250 (WP_027789329.1, 529 aa), DM41_RS39540 (WP_027789377.1, 555 aa)
  2 pyruvate + H(+) = (2S)-2-acetolactate + CO2
- IlvH, Acetolactate synthase small subunit (COG0440; EC 2.2.1.6): DM41_RS02530 (WP_011352712.1, 163 aa)
  2 pyruvate + H(+) = (2S)-2-acetolactate + CO2
- IlvC, Ketol-acid reductoisomerase (COG0059; EC 1.1.1.86): DM41_RS02525 (WP_021162800.1, 338 aa)
  (1) (2R)-2,3-dihydroxy-3-methylbutanoate + NADP(+) = (2S)-2-acetolactate + NADPH + H(+). (2) (2R,3R)-2,3-dihydroxy-3-methylpentanoate + NADP(+) = (S)-2-ethyl-2-hydroxy-3-oxobutanoate + NADPH + H(+)
- IlvD, Dihydroxyacid dehydratase (COG0129; EC 4.2.1.9): DM41_RS03555 (WP_027786716.1, 557 aa), DM41_RS10705 (WP_027788382.1, 618 aa), DM41_RS20895 (WP_027792843.1, 593 aa), DM41_RS29145 (WP_027790240.1, 583 aa), DM41_RS31790 (WP_027790683.1, 613 aa), DM41_RS35645 (WP_027791333.1, 619 aa)
  (2R)-2,3-dihydroxy-3-methylbutanoate = 3-methyl-2-oxobutanoate + H2O
- LeuA, Isopropylmalate synthase (COG0119; EC 2.3.3.13): DM41_RS02505 (WP_027786861.1, 514 aa), DM41_RS05435 (WP_027789090.1, 548 aa), DM41_RS06245 (WP_027788970.1, 310 aa), DM41_RS17220 (WP_027787388.1, 320 aa), DM41_RS27680 (WP_034196100.1, 569 aa), DM41_RS29975 (WP_027790379.1, 328 aa), DM41_RS37805 (WP_027791712.1, 343 aa)
  3-methyl-2-oxobutanoate + acetyl-CoA + H2O = (2S)-2-isopropylmalate + CoA + H(+)
- LeuC, 3-isopropylmalate dehydratase large subunit (COG0065; EC 4.2.1.33): DM41_RS34420 (WP_021158716.1, 469 aa)
  (2R,3S)-3-isopropylmalate = (2S)-2-isopropylmalate
- LeuD, 3-isopropylmalate dehydratase small subunit (COG0066; EC 4.2.1.33): DM41_RS34430 (WP_027791138.1, 216 aa)
  (2R,3S)-3-isopropylmalate = (2S)-2-isopropylmalate
- IlvE, Branched-chain amino acid aminotransferase (COG0115; EC 2.6.1.42): DM41_RS04535 (WP_011353071.1, 307 aa), DM41_RS05860 (WP_027789029.1, 308 aa), DM41_RS11215 (WP_027788313.1, 640 aa), DM41_RS18940 (WP_027787134.1, 271 aa), DM41_RS30705 (WP_080981890.1, 504 aa)
  L-leucine + 2-oxoglutarate = 4-methyl-2-oxopentanoate + L-glutamate
- AspB, Alanine aminotransferase (COG0436; EC 2.6.1.2): DM41_RS02325 (WP_027786880.1, 390 aa), DM41_RS08230 (WP_027788697.1, 384 aa), DM41_RS12335 (WP_027788133.1, 398 aa), DM41_RS15380 (WP_027787691.1, 400 aa), DM41_RS18380 (WP_027787203.1, 412 aa), DM41_RS19310 (WP_027787081.1, 410 aa), DM41_RS20880 (WP_027792840.1, 388 aa)
  L-alanine + 2-oxoglutarate = pyruvate + L-glutamate
- TyrB, Aromatic amino acid transferase (COG1448; EC 2.6.1.57): DM41_RS02220 (WP_027786889.1, 399 aa), DM41_RS36845 (WP_027791545.1, 400 aa)
  an aromatic L-alpha-amino acid + 2-oxoglutarate = an aromatic oxo-acid + L-glutamate

Pathway or system: Isoleucine, leucine, valine biosynthesis.
